# Multi-process regulation > Programmed Cell Death (PCD) system > CPR5-CKI signalling pathway

Organism: Beta vulgaris subsp. vulgaris
Source: MapMan bin assignment (MapMan store resource 534)

Multi-process regulation > Programmed Cell Death (PCD) system > CPR5-CKI signalling pathway > regulatory nucleoporin (CPR5) (1):
- bv6_139400_cupm

Identifier: 27.2.7
Parent bin: Multi-process regulation > Programmed Cell Death (PCD) system
Child terms with annotated genes: Multi-process regulation > Programmed Cell Death (PCD) system > CPR5-CKI signalling pathway > regulatory nucleoporin (CPR5) (1)
